ecModel_batch_curated (Yeast-Species-GEMs, ec_Kluyveromyces_lactis_GEM): Tryptophan metabolism
Organism: Kluyveromyces lactis
29 reactions and 17 genes.

reaction | equation | compartment | EC | gene rule | PMID
r_0174: aldehyde dehydrogenase (acetylaldehyde, NAD) | acetaldehyde + H2O + NAD → acetate + 2 H+ + NADH | mitochondrion | 1.2.1.5 | ALD4 | -
r_0175: aldehyde dehydrogenase (acetylaldehyde, NADP) | acetaldehyde + H2O + NADP(+) → acetate + 2 H+ + NADPH | mitochondrion | 1.2.1.5 | ALD5 or ALD4 | -
r_0176: aldehyde dehydrogenase (indole-3-acetaldehyde, NAD) | H2O + indol-3-ylacetaldehyde + NAD → 2 H+ + indole-3-acetate + NADH | mitochondrion | 1.2.1.5 | ALD4 | -
r_0178: aldehyde dehydrogenase (indole-3-acetaldehyde, NADP) | H2O + indol-3-ylacetaldehyde + NADP(+) → 2 H+ + indole-3-acetate + NADPH | mitochondrion | 1.2.1.5 | ALD5 or ALD4 | -
r_0201: Aminobutyraldehyde dehydrogenase | 4-aminobutanal + H2O + NAD → gamma-aminobutyrate + 2 H+ + NADH | mitochondrion | 1.2.1.5 | ALD4 | -
r_0763: N-formyltyrosine oxidase | H+ + 2 N-formyl-L-tyrosine + NADPH → N,N'-diformyldityrosine + NADP(+) | cytoplasm | 1.14.14.- | DIT2 and DIT1 | -
r_0173: aldehyde dehydrogenase (acetaldehyde, NADP) | acetaldehyde + H2O + NADP(+) → acetate + 2 H+ + NADPH | cytoplasm | 1.2.1.4 | ALD6 | -
r_0177: aldehyde dehydrogenase (indole-3-acetaldehyde, NADP) | H2O + indol-3-ylacetaldehyde + NADP(+) → 2 H+ + indole-3-acetate + NADPH | cytoplasm | 1.2.1.4 | ALD6 | -
r_0920: phytoceramidase | cerotic acid + phytosphingosine → ceramide-2 (C26) | endoplasmic reticulum | 1.14.14.- | DIT2 | -
r_0255No1: catalase (No1) | 2 hydrogen peroxide + 3.268e-10 prot_Q6CQS8 → 2 H2O + oxygen | cytoplasm | - | CTT1 | -
r_0256No1: catalase (No1) | 2 hydrogen peroxide [peroxisome] + 3.268e-10 prot_Q6CR58 [cytoplasm] → 2 H2O [peroxisome] + oxygen [peroxisome] | several | - | CTA1 | -
r_0018: 2-aminoadipate transaminase | 2-oxoadipic acid + L-glutamate → 2-oxoglutarate + L-2-aminoadipate | cytoplasm | 2.6.1.39, 2.6.1.57, 2.6.1.7 | KLLA0_E00969g or ARO8 or BNA3 | -
r_0851: phenylalanine transaminase | 2-oxoglutarate + L-phenylalanine → keto-phenylpyruvate + L-glutamate | cytoplasm | 2.6.1.39, 2.6.1.57 | ARO8 | -
r_0851_REV: phenylalanine transaminase (reversible) | keto-phenylpyruvate + L-glutamate → 2-oxoglutarate + L-phenylalanine | cytoplasm | 2.6.1.39, 2.6.1.57 | ARO8 | -
r_1056: tryptophan transaminase | 2-oxoglutarate + L-tryptophan → indole-3-pyruvate + L-glutamate | cytoplasm | 2.6.1.39, 2.6.1.57 | ARO8 | -
r_1063: tyrosine transaminase | 3-(4-hydroxyphenyl)pyruvate + L-glutamate → 2-oxoglutarate + L-tyrosine | cytoplasm | 2.6.1.39, 2.6.1.57 | ARO8 | -
r_0018_REV: 2-aminoadipate transaminase (reversible) | 2-oxoglutarate + L-2-aminoadipate → 2-oxoadipic acid + L-glutamate | cytoplasm | 2.6.1.39, 2.6.1.57, 2.6.1.7 | KLLA0_E00969g or ARO8 or BNA3 | -
r_1063_REV: tyrosine transaminase (reversible) | 2-oxoglutarate + L-tyrosine → 3-(4-hydroxyphenyl)pyruvate + L-glutamate | cytoplasm | 2.6.1.39, 2.6.1.57 | ARO8 | -
r_0103: acetyl-CoA C-acetyltransferase | 2 acetyl-CoA → acetoacetyl-CoA + CoA | cytoplasm | 2.3.1.9 | ERG10 | -
r_0103_REV: acetyl-CoA C-acetyltransferase (reversible) | acetoacetyl-CoA + CoA → 2 acetyl-CoA | cytoplasm | 2.3.1.9 | ERG10 | -
r_0104: acetyl-CoA C-acetyltransferase | 2 acetyl-CoA → acetoacetyl-CoA + CoA | mitochondrion | 2.3.1.9 | ERG10 | -
r_0104_REV: acetyl-CoA C-acetyltransferase (reversible) | acetoacetyl-CoA + CoA → 2 acetyl-CoA | mitochondrion | 2.3.1.9 | ERG10 | -
r_2112: kynurenine aminotransferase | L-kynurenine + pyruvate → L-alanine + kynurenic acid | cytoplasm | 2.6.1.7 | BNA3 | -
r_2112_REV: kynurenine aminotransferase (reversible) | L-alanine + kynurenic acid → L-kynurenine + pyruvate | cytoplasm | 2.6.1.7 | BNA3 | -
arm_r_0505: glycine-cleavage complex (lipoamide) (arm) | dihydrolipoamide + NAD → pmet_r_0505 | mitochondrion | - | (GCV3 and GCV1 and LPD1 and GCV2) or (KGD2 and LPD1 and KGD1) | -
r_0505No1: glycine-cleavage complex (lipoamide) (No1) | 3.0899e-07 prot_Q6CR09 [cytoplasm] + 3.0899e-07 prot_Q6CR80 [cytoplasm] + 3.0899e-07 prot_Q6CW56 [cytoplasm] + 3.0899e-07 prot_Q6CY31 [cytoplasm] + pmet_r_0505 [mitochondrion] → H+ [mitochondrion] + lipoamide [mitochondrion] + NADH [mitochondrion] | several | - | GCV3 and GCV1 and LPD1 and GCV2 | -
r_0832No1: oxoglutarate dehydrogenase (lipoamide) (No1) | 2-oxoglutarate [mitochondrion] + H+ [mitochondrion] + lipoamide [mitochondrion] + 4.2801e-07 prot_Q6CR80 [cytoplasm] + 4.2801e-07 prot_Q6CLA7 [cytoplasm] + 4.2801e-07 prot_Q6CQK0 [cytoplasm] → CO2 [mitochondrion] + S(8)-succinyldihydrolipoamide [mitochondrion] | several | - | KGD2 and LPD1 and KGD1 | -
r_0831No1: oxoglutarate dehydrogenase (dihydrolipoamide S-succinyltransferase) (No1) | CoA [mitochondrion] + S(8)-succinyldihydrolipoamide [mitochondrion] + 3.0899e-07 prot_Q6CR80 [cytoplasm] + 3.0899e-07 prot_Q6CLA7 [cytoplasm] + 3.0899e-07 prot_Q6CQK0 [cytoplasm] → dihydrolipoamide [mitochondrion] + succinyl-CoA [mitochondrion] | several | - | KGD2 and LPD1 and KGD1 | -
r_0505No2: glycine-cleavage complex (lipoamide) (No2) | 3.0899e-07 prot_Q6CR80 [cytoplasm] + pmet_r_0505 [mitochondrion] + 3.0899e-07 prot_Q6CLA7 [cytoplasm] + 3.0899e-07 prot_Q6CQK0 [cytoplasm] → H+ [mitochondrion] + lipoamide [mitochondrion] + NADH [mitochondrion] | several | - | KGD2 and LPD1 and KGD1 | -